Organism: Wenjunlia vitaminophila. Proteins placed by automatic annotation (unreviewed entries).

Sub-pathway: 2-hydroxy-3-oxobutyl phosphate from D-ribulose 5-phosphate
Step 1 of 1: 3,4-dihydroxy-2-butanone-4-phosphate synthase (EC 4.1.99.12); GTP cyclohydrolase II (EC 3.5.4.25). Genes: ribBA (AQ490_15175, A0A0T6LWD1)
  D-ribulose 5-phosphate = (2S)-2-hydroxy-3-oxobutyl phosphate + formate + H(+) [RHEA:18457]
  GTP + 4 H2O = 2,5-diamino-6-hydroxy-4-(5-phosphoribosylamino)-pyrimidine + formate + 2 phosphate + 3 H(+) [RHEA:23704]

Sub-pathway: 5-amino-6-(D-ribitylamino)uracil from GTP
Step 2 of 4: diaminohydroxyphosphoribosylaminopyrimidine deaminase (EC 3.5.4.26); 5-amino-6-(5-phosphoribosylamino)uracil reductase (EC 1.1.1.193). Genes: AQ490_15160 (A0A0T6LWD3)
  2,5-diamino-6-hydroxy-4-(5-phosphoribosylamino)-pyrimidine + H2O + H(+) = 5-amino-6-(5-phospho-D-ribosylamino)uracil + NH4(+) [RHEA:21868]
  5-amino-6-(5-phospho-D-ribitylamino)uracil + NADP(+) = 5-amino-6-(5-phospho-D-ribosylamino)uracil + NADPH + H(+) [RHEA:17845]

Sub-pathway: riboflavin from 2-hydroxy-3-oxobutyl phosphate and 5-amino-6-(D-ribitylamino)uracil
Step 1 of 2: 6,7-dimethyl-8-ribityllumazine synthase (EC 2.5.1.78). Genes: ribH (AQ490_15180, A0A0T6LXG9)
  (2S)-2-hydroxy-3-oxobutyl phosphate + 5-amino-6-(D-ribitylamino)uracil = 6,7-dimethyl-8-(1-D-ribityl)lumazine + phosphate + 2 H2O + H(+) [RHEA:26152]

Pathway: riboflavin biosynthesis (cofactor biosynthesis) in Wenjunlia vitaminophila.
